Ribosome 50S subunit in Methylomagnum ishizawai RS11D-Pr

Genome GCF_019670005.1 (Gammaproteobacteria); 33 of 33 orthologous groups present.

- RplA, Ribosomal protein L1 (COG0081): K5658_RS18530 (WP_221064566.1, 231 aa)
- RplB, Ribosomal protein L2 (COG0090): K5658_RS04700 (WP_221065819.1, 273 aa)
- RplC, Ribosomal protein L3 (COG0087): K5658_RS04685 (WP_221065816.1, 211 aa)
- RplD, Ribosomal protein L4 (COG0088): K5658_RS04690 (WP_221065817.1, 204 aa)
- RplE, Ribosomal protein L5 (COG0094): K5658_RS04745 (WP_221065826.1, 179 aa)
- RplF, Ribosomal protein L6P/L9E (COG0097): K5658_RS04760 (WP_221065829.1, 177 aa)
- RplI, Ribosomal protein L9 (COG0359): K5658_RS11640 (WP_221063300.1, 148 aa)
- RplJ, Ribosomal protein L10 (COG0244): K5658_RS18525 (WP_221064565.1, 180 aa)
- RplK, Ribosomal protein L11 (COG0080): K5658_RS18535 (WP_085211154.1, 143 aa)
- RplL, Ribosomal protein L7/L12 (COG0222): K5658_RS18520 (WP_221064564.1, 124 aa)
- RplM, Ribosomal protein L13 (COG0102): K5658_RS02810 (WP_085216050.1, 142 aa)
- RplN, Ribosomal protein L14 (COG0093): K5658_RS04735 (WP_085215626.1, 122 aa)
- RplO, Ribosomal protein L15 (COG0200): K5658_RS04780 (WP_221065833.1, 145 aa)
- RplP, Ribosomal protein L16/L10AE (COG0197): K5658_RS04720 (WP_221065822.1, 137 aa)
- RplQ, Ribosomal protein L17 (COG0203): K5658_RS04815 (WP_221065837.1, 121 aa)
- RplR, Ribosomal protein L18 (COG0256): K5658_RS04765 (WP_221065830.1, 117 aa)
- RplS, Ribosomal protein L19 (COG0335): K5658_RS09480 (WP_221066688.1, 115 aa)
- RplT, Ribosomal protein L20 (COG0292): K5658_RS13910 (WP_085213509.1, 115 aa)
- RplU, Ribosomal protein L21 (COG0261): K5658_RS05035 (WP_221065879.1, 103 aa)
- RplV, Ribosomal protein L22 (COG0091): K5658_RS04710 (WP_221065820.1, 110 aa)
- RplW, Ribosomal protein L23 (COG0089): K5658_RS04695 (WP_221065818.1, 97 aa)
- RplX, Ribosomal protein L24 (COG0198): K5658_RS04740 (WP_221065825.1, 105 aa)
- RplY, Ribosomal protein L25 (general stress protein Ctc) (COG1825): K5658_RS18580 (WP_221064571.1, 196 aa)
- RpmA, Ribosomal protein L27 (COG0211): K5658_RS05040 (WP_221065880.1, 90 aa)
- RpmB, Ribosomal protein L28 (COG0227): K5658_RS02950 (WP_221065505.1, 78 aa)
- RpmC, Ribosomal protein L29 (COG0255): K5658_RS04725 (WP_221065823.1, 63 aa)
- RpmD, Ribosomal protein L30/L7E (COG1841): K5658_RS04775 (WP_221065832.1, 61 aa)
- RpmE, Ribosomal protein L31 (COG0254): K5658_RS18205 (WP_085211266.1, 67 aa)
- RpmF, Ribosomal protein L32 (COG0333): K5658_RS08825 (WP_221066572.1, 64 aa)
- RpmG, Ribosomal protein L33 (COG0267): K5658_RS02955 (WP_221065506.1, 51 aa)
- RpmH, Ribosomal protein L34 (COG0230): K5658_RS20825 (WP_085210500.1, 44 aa)
- RpmI, Ribosomal protein L35 (COG0291): K5658_RS13915 (WP_085213507.1, 65 aa)
- RpmJ, Ribosomal protein L36 (COG0257): K5658_RS04790 (WP_085215615.1, 37 aa)
